UMP biosynthesis via salvage pathway in Cytobacillus depressus

Class: Pyrimidine metabolism. Proteins placed by automatic annotation (unreviewed entries).

Sub-pathway: UMP from uracil
Step 1 of 1: uracil phosphoribosyltransferase (EC 2.4.2.9). Genes: upp (F7731_09010, A0A6L3V822)
  UMP + diphosphate = 5-phospho-alpha-D-ribose 1-diphosphate + uracil [RHEA:13017]

Sub-pathway: UMP from uridine
Step 1 of 1: uridine/cytidine kinase (EC 2.7.1.48). Genes: udk (F7731_03575, A0A6L3VHP9)
  uridine + ATP = UMP + ADP + H(+) [RHEA:16825]
  cytidine + ATP = CMP + ADP + H(+) [RHEA:24674]
